AGORA2 Lachnospiraceae nov ERR1022431: Respiration
Organism: Lachnospiraceae nov ERR1022431
6 reactions and 19 genes.
Reactions are grouped by the subsystem they have in other AGORA2 strains.

reaction | equation | compartment | EC | gene rule | PMID
ATP synthase (four protons for one ATP) | ADP [cytoplasm] + 4 proton [extracellular] + hydrogenphosphate [cytoplasm] → ATP [cytoplasm] + Water [cytoplasm] + 3 proton [cytoplasm] | several | 3.6.3.14 | (ERR1022431.contigs.RAST.CDS.917 or ERR1022431.contigs.RAST.CDS.3695) and (ERR1022431.contigs.RAST.CDS.3697 or ERR1022431.contigs.RAST.CDS.919) and unknown gene and ERR1022431.contigs.RAST.CDS.911 and (ERR1022431.contigs.RAST.CDS.918 or ERR1022431.contigs.RAST.CDS.3696) and unknown gene and (ERR1022431.contigs.RAST.CDS.916 or ERR1022431.contigs.RAST.CDS.3694) and unknown gene and (ERR1022431.contigs.RAST.CDS.915 or ERR1022431.contigs.RAST.CDS.3693) | -
cytochrome oxidase bd (ubiquinol-8: 2 protons) | 2 proton [cytoplasm] + 0.5 O2 [cytoplasm] + Ubiquinol-8 [cytoplasm] → Water [cytoplasm] + 2 proton [extracellular] + Ubiquinone-8 [cytoplasm] | several | 1.10.3.14 | (ERR1022431.contigs.RAST.CDS.2387 or ERR1022431.contigs.RAST.CDS.1224) and unknown gene and (ERR1022431.contigs.RAST.CDS.2656 or ERR1022431.contigs.RAST.CDS.2549 or ERR1022431.contigs.RAST.CDS.2388 or ERR1022431.contigs.RAST.CDS.1223) and unknown genes | -
NADH dehydrogenase (menaquinone-8 & 0 protons) | proton + Menaquinone 8 + Nicotinamide adenine dinucleotide - reduced → Menaquinol 8 + Nicotinamide adenine dinucleotide | cytoplasm | 1.6.5.3 | ERR1022431.contigs.RAST.CDS.1486 | -
NADH dehydrogenase (ubiquinone-8 ) | proton + Nicotinamide adenine dinucleotide - reduced + Ubiquinone-8 → Nicotinamide adenine dinucleotide + Ubiquinol-8 | cytoplasm | 1.6.5.3 | ERR1022431.contigs.RAST.CDS.1486 | -
NADH dehydrogenase (demethylmenaquinone-8 & 0 protons) | 2-Demethylmenaquinone 8 + proton + Nicotinamide adenine dinucleotide - reduced → 2-Demethylmenaquinol 8 + Nicotinamide adenine dinucleotide | cytoplasm | 1.6.5.3 | ERR1022431.contigs.RAST.CDS.1486 | -
Nitrate reductase (Ubiquinol-8) | 2 proton [cytoplasm] + Nitrate [cytoplasm] + Ubiquinol-8 [cytoplasm] → Water [cytoplasm] + 2 proton [extracellular] + Nitrite [cytoplasm] + Ubiquinone-8 [cytoplasm] | several | 1.7.99.4 | ERR1022431.contigs.RAST.CDS.119 and unknown genes | -

Genes: ERR1022431.contigs.RAST.CDS.917, ERR1022431.contigs.RAST.CDS.3695, ERR1022431.contigs.RAST.CDS.3697, ERR1022431.contigs.RAST.CDS.919, ERR1022431.contigs.RAST.CDS.911, ERR1022431.contigs.RAST.CDS.918, ERR1022431.contigs.RAST.CDS.3696, ERR1022431.contigs.RAST.CDS.916, ERR1022431.contigs.RAST.CDS.3694, ERR1022431.contigs.RAST.CDS.915, ERR1022431.contigs.RAST.CDS.3693, ERR1022431.contigs.RAST.CDS.2387, ERR1022431.contigs.RAST.CDS.1224, ERR1022431.contigs.RAST.CDS.2656, ERR1022431.contigs.RAST.CDS.2549, ERR1022431.contigs.RAST.CDS.2388, ERR1022431.contigs.RAST.CDS.1223, ERR1022431.contigs.RAST.CDS.1486, ERR1022431.contigs.RAST.CDS.119